One subsystem of EMBL GEMs Planomicrobium flavidum S5 TSA 19, a genome-scale metabolic model of Planomicrobium flavidum S5 TSA 19: 13 reactions and 8 genes.
The model file names no subsystems; reactions are grouped by the subsystem or pathway that their identifiers have in BiGG, VMH, KEGG or MetaCyc, so a group may be only a fragment of its pathway.

reaction | equation | compartment | EC | gene rule | PMID
3  nucleotidase  3  AMP | H2O + 3'-AMP -> Adenosine + Phosphate | cytosol | 3.1.3.6 | WP_088007029.1 | -
3  nucleotidase  3  UMP | H2O + 3'-UMP -> Phosphate + Uridine | cytosol | 3.1.3.6 | WP_088007029.1 | -
3  nucleotidase  3  cMP | H2O + 3'-cmp -> Cytidine + Phosphate | cytosol | 3.1.3.6 | WP_088007029.1 | -
3  nucleotidase  guanosine 3  phosphate | H2O + 3'-GMP -> Guanosine + Phosphate | cytosol | 3.1.3.6 | WP_088007029.1 | -
Deoxycytidine kinase | ATP + Deoxycytidine -> ADP + DCMP + H+ | cytosol | 2.7.1.145, 2.7.1.213, 2.7.1.74 | WP_088008379.1 | -
Deoxyinosine kinase | ATP + Deoxyinosine -> ADP + DIMP | cytosol | - | WP_088008377.1 | -
NAD kinase  GTP | GTP + NAD+ -> GDP + H+ + NADP+ | cytosol | 2.7.1.23 | WP_088005653.1 | -
NAD kinase  dATP | DATP + NAD+ -> DADP + H+ + NADP+ | cytosol | 2.7.1.23 | WP_088005653.1 | -
NAD kinase  dGTP | DGTP + NAD+ -> DGDP + H+ + NADP+ | cytosol | 2.7.1.23 | WP_088005653.1 | -
NAD kinase  dCTP | DCTP + NAD+ -> DCDP + H+ + NADP+ | cytosol | 2.7.1.23 | WP_088005653.1 | -
NAD kinase  dTTP | DTTP + NAD+ -> DTDP + H+ + NADP+ | cytosol | 2.7.1.23 | WP_088005653.1 | -
Phosphoribosylformylglycinamidine synthase | ATP + N2-Formyl-N1-(5-phospho-D-ribosyl)glycinamide + L-Glutamine + H2O -> ADP + 2-(Formamido)-N1-(5-phospho-D-ribosyl)acetamidine + L-Glutamate + 2 H+ + Phosphate | cytosol | 6.3.5.3 | WP_088005736.1 and WP_088005737.1 and WP_088005738.1 | -
Phosphoribosylaminoimidazole synthetase | ATP + 2-(Formamido)-N1-(5-phospho-D-ribosyl)acetamidine -> ADP + 5-amino-1-(5-phospho-D-ribosyl)imidazole + H+ + Phosphate | cytosol | 6.3.3.1 | WP_088005740.1 | -

Genes: WP_088007029.1, WP_088008379.1, WP_088008377.1, WP_088005653.1, WP_088005740.1, WP_088005736.1, WP_088005737.1, WP_088005738.1

Subsystem: Nucleotides and nucleic acids